Phylloquinone biosynthesis in Neosynechococcus sphagnicola sy1

Class: Cofactor biosynthesis. Proteins placed by automatic annotation (unreviewed entries).

Member: 2-carboxy-1,4-naphthoquinone phytyltransferase (EC 2.5.1.130). Genes: menA (DO97_06410, A0A098TNP9)
  2-carboxy-1,4-naphthoquinone + phytyl diphosphate + H(+) = demethylphylloquinone + CO2 + diphosphate [RHEA:47740]
